Organism: Lolium perenne
Source: MapMan bin assignment (PLAZA 5.0)

Genes assigned to this bin (10):
V3.Lp_chr5_0G2406, V3.Lp_chr2_0G11596, V3.Lp_chr6_0G6768, V3.Lp_chr2_0G7224, V3.Lp_chr5_0G6712, V3.Lp_chr5_0G4936, V3.Lp_chr2_0G7622, V3.Lp_chr5_0G4310, V3.Lp_chr7_0.1G9174, V3.Lp_chr4_0G4168

MapMan bin: Vesicle trafficking > post-Golgi trafficking > target membrane fusion > membrane fusion complexes > Qa-type SNARE components > SYP1-group component
Identifier: 22.3.5.1.1.1
Parent bin: Vesicle trafficking > post-Golgi trafficking > target membrane fusion > membrane fusion complexes > Qa-type SNARE components
